A KEGG organism pathway
Organism: Loigolactobacillus coryniformis subsp. torquens (Prokaryotes > Bacteria > Bacilli > Loigolactobacillus)
Derived from the reference map by orthology, which does not show that the pathway is active here.

Reaction sequence 1
1. D-Galactose <=> alpha-D-Galactose (R10619, EC 5.1.3.3). Catalysed by aldose 1-epimerase: LC20004_12420.
2. alpha-D-Galactose => alpha-D-Galactose 1-phosphate. ATP + alpha-D-Galactose <=> ADP + alpha-D-Galactose 1-phosphate (R01092, EC 2.7.1.6). Catalysed by galactokinase: LC20004_12440.
3. alpha-D-Galactose 1-phosphate + UDP-glucose <=> UDP-alpha-D-galactose + D-Glucose 1-phosphate. UDP-glucose + alpha-D-Galactose 1-phosphate <=> D-Glucose 1-phosphate + UDP-alpha-D-galactose (R00955, EC 2.7.7.12). Catalysed by UDPglucose--hexose-1-phosphate uridylyltransferase: LC20004_12430.
4. UDP-alpha-D-galactose <=> UDP-glucose. UDP-glucose <=> UDP-alpha-D-galactose (R00291, EC 5.1.3.2). Catalysed by UDP-glucose 4-epimerase: LC20004_01975, LC20004_12435.

Further reactions
- UDP-alpha-D-galactose <=> UDP-alpha-D-galactofuranose (R00505, EC 5.4.99.9). Catalysed by UDP-galactopyranose mutase: LC20004_12610.
- D-Tagatose 6-phosphate <=> D-Tagatose 1,6-bisphosphate. D-Tagatose 6-phosphate + ATP <=> D-Tagatose 1,6-bisphosphate + ADP (R03236, EC 2.7.1.11). Catalysed by 6-phosphofructokinase 1: LC20004_07585.
- D-Tagatose 6-phosphate <=> D-Tagatose 1,6-bisphosphate. CTP + D-Tagatose 6-phosphate <=> CDP + D-Tagatose 1,6-bisphosphate (R03237, EC 2.7.1.11). Catalysed by 6-phosphofructokinase 1: LC20004_07585.
- D-Tagatose 6-phosphate <=> D-Tagatose 1,6-bisphosphate. UTP + D-Tagatose 6-phosphate <=> UDP + D-Tagatose 1,6-bisphosphate (R03238, EC 2.7.1.11). Catalysed by 6-phosphofructokinase 1: LC20004_07585.
- D-Tagatose 6-phosphate <=> D-Tagatose 1,6-bisphosphate. ITP + D-Tagatose 6-phosphate <=> IDP + D-Tagatose 1,6-bisphosphate (R03239, EC 2.7.1.11). Catalysed by 6-phosphofructokinase 1: LC20004_07585.
- Lactose => alpha-D-Glucose + D-Galactose. Lactose + H2O <=> alpha-D-Glucose + D-Galactose (R01678, EC 3.2.1.23). Catalysed by beta-galactosidase: LC20004_13050, LC20004_13055.
- alpha-D-Glucose <=> alpha-D-Glucose 6-phosphate. ATP + alpha-D-Glucose <=> ADP + alpha-D-Glucose 6-phosphate (R01786, EC 2.7.1.2). Catalysed by glucokinase: LC20004_08820.
- Galactan => D-Galactose. Galactan + H2O <=> D-Galactose + Galactan (R01105, EC 3.2.1.23). Catalysed by beta-galactosidase: LC20004_13050, LC20004_13055.
- alpha-D-Galactosyl-(1->3)-1D-myo-inositol <=> D-Galactose + myo-Inositol. alpha-D-Galactosyl-(1->3)-1D-myo-inositol + H2O <=> myo-Inositol + D-Galactose (R01194, EC 3.2.1.22). Catalysed by alpha-galactosidase: LC20004_10345, LC20004_13065.
- Raffinose => Sucrose. Raffinose + H2O <=> D-Galactose + Sucrose (R01103, EC 3.2.1.22). Catalysed by alpha-galactosidase: LC20004_10345, LC20004_13065.
- Sucrose => D-Glucose + D-Fructose. Sucrose + H2O <=> D-Fructose + D-Glucose (R00801, EC 3.2.1.10, 3.2.1.26). Catalysed by oligo-1,6-glucosidase: LC20004_10350, LC20004_12380; beta-fructofuranosidase: LC20004_10365.
- Raffinose => Melibiose. Raffinose + H2O <=> Melibiose + D-Fructose (R02410, EC 3.2.1.26). Catalysed by beta-fructofuranosidase: LC20004_10365.
- Melibiose => D-Galactose + D-Glucose. Melibiose + H2O <=> D-Galactose + D-Glucose (R01101, EC 3.2.1.22). Catalysed by alpha-galactosidase: LC20004_10345, LC20004_13065.
- Stachyose => D-Galactose + Raffinose. Stachyose + H2O <=> Raffinose + D-Galactose (R03634, EC 3.2.1.22). Catalysed by alpha-galactosidase: LC20004_10345, LC20004_13065.
- Stachyose => D-Gal alpha 1->6D-Gal alpha 1->6D-Glucose. Stachyose + H2O <=> D-Gal alpha 1->6D-Gal alpha 1->6D-Glucose + D-Fructose (R03635, EC 3.2.1.26). Catalysed by beta-fructofuranosidase: LC20004_10365.
- D-Gal alpha 1->6D-Gal alpha 1->6D-Glucose => Melibiose + D-Galactose. D-Gal alpha 1->6D-Gal alpha 1->6D-Glucose + H2O <=> D-Galactose + Melibiose (R05549, EC 3.2.1.22). Catalysed by alpha-galactosidase: LC20004_10345, LC20004_13065.
- D-Glucose 1-phosphate <=> UDP-glucose. UTP + D-Glucose 1-phosphate <=> Diphosphate + UDP-glucose (R00289, EC 2.7.7.9). Catalysed by UTP--glucose-1-phosphate uridylyltransferase: LC20004_03045, LC20004_05895.
- D-Glucose 1-phosphate <=> alpha-D-Glucose 6-phosphate (R00959, EC 5.4.2.2). Catalysed by phosphoglucomutase: LC20004_10875.
- 3-beta-D-Galactosyl-sn-glycerol <=> Glycerol + D-Galactose. 3-beta-D-Galactosyl-sn-glycerol + H2O <=> D-Galactose + Glycerol (R01104, EC 3.2.1.22). Catalysed by alpha-galactosidase: LC20004_10345, LC20004_13065.
- Epimelibiose <=> D-Mannose + D-Galactose. Epimelibiose + H2O <=> D-Mannose + D-Galactose (R01329, EC 3.2.1.22). Catalysed by alpha-galactosidase: LC20004_10345, LC20004_13065.
- Melibiitol <=> D-Sorbitol + D-Galactose. Melibiitol + H2O <=> D-Sorbitol + D-Galactose (R02926, EC 3.2.1.22). Catalysed by alpha-galactosidase: LC20004_10345, LC20004_13065.

This pathway is Galactose metabolism - Loigolactobacillus coryniformis subsp. torquens.
KEGG pathway lcy00052
Class: Metabolism > Carbohydrate metabolism

Modules complete in this genome
- Galactose degradation, Leloir pathway, galactose => alpha-D-glucose-1P (M00632)
- UDP-Gal biosynthesis, Gal => UDP-Gal (M00554)
- UDP-Galf biosynthesis, UDP-Glc => UDP-Galf (M01004)
